# Protein translocation > endoplasmic reticulum > GET post-translational insertion system > GET4-GET5 scaffold subcomplex > GET3-recruitment component GET4

Organism: Oryza sativa ssp. japonica
Source: MapMan bin assignment (PLAZA 5.0)

Genes assigned to this bin (1):
- LOC4324415 (protein GET4)

Identifier: 23.3.2.3.1
Parent bin: Protein translocation > endoplasmic reticulum > GET post-translational insertion system > GET4-GET5 scaffold subcomplex
